A KEGG organism pathway
Organism: Scyliorhinus torazame (cloudy catshark) (Eukaryotes > Animals > other Vertebrates > Cartilaginous fishes)
The steps and any description are KEGG's general ones. This genome's genes are matched to them by orthology.
Only part of this genome's gene assignments is listed here.

Genes:
* 140406226: 18S ribosomal RNA [K01979]
* 140406694: 18S ribosomal RNA [K01979]
* 140406711: 18S ribosomal RNA [K01979]
* 140406927: 18S ribosomal RNA [K01979]
* 140407095: 18S ribosomal RNA [K01979]
* 140407128: 18S ribosomal RNA [K01979]
* 140407194: 18S ribosomal RNA [K01979]
* 140407208: 18S ribosomal RNA [K01979]
* 140407225: 18S ribosomal RNA [K01979]
* 140407304: 18S ribosomal RNA [K01979]
* 140407340: 18S ribosomal RNA [K01979]
* 140407390: 18S ribosomal RNA [K01979]
* 140407477: 18S ribosomal RNA [K01979]
* 140407710: 18S ribosomal RNA [K01979]
* 140386090: 5.8S ribosomal RNA [K01986]
* 140406224: 5.8S ribosomal RNA [K01986]
* 140406955: 5.8S ribosomal RNA [K01986]
* 140407083: 5.8S ribosomal RNA [K01986]
* 140407179: 5.8S ribosomal RNA [K01986]
* 140407221: 5.8S ribosomal RNA [K01986]
* 140407359: 5.8S ribosomal RNA [K01986]
* 140407381: 5.8S ribosomal RNA [K01986]
* 140407402: 5.8S ribosomal RNA [K01986]
* 140407472: 5.8S ribosomal RNA [K01986]
* 140407476: 5.8S ribosomal RNA [K01986]
* csnk2b (140390573): casein kinase II subunit beta [K03115]
* eif6 (140428681): translation initiation factor 6 [K03264]
* gtpbp4 (140424815): nucleolar GTP-binding protein [K06943]
* nmd3 (140389867): 60S ribosomal export protein NMD3 [K07562]
* 140394315: NHP2-like protein 1 [K12845]
* nxt2 (140421204): NTF2-related export protein 1/2 [K14285]
* 140423272: exportin-1 isoform X1 [K14290]
* imp4 (140399000): U3 small nucleolar ribonucleoprotein protein IMP4 [K14561]
* fbl (140386481): rRNA 2'-O-methyltransferase fibrillarin [K14563; EC 2.1.1.-]
* nop56 (140409365): nucleolar protein 56 [K14564]
* fcf1 (140404653): U3 small nucleolar RNA-associated protein 24 [K14566]
* sbds (140386764): ribosome maturation protein SDO1 [K14574]
* ak6 (140429329): adenylate kinase [K18532; EC 2.7.4.3]

Name of this pathway: Ribosome biogenesis in eukaryotes - Scyliorhinus torazame (cloudy catshark)
KEGG pathway stoz03008
Class: Genetic Information Processing > Translation

Ribosomes are the cellular factories responsible for making proteins. In eukaryotes, ribosome biogenesis involves the production and correct assembly of four rRNAs and about 80 ribosomal proteins. It requires hundreds of factors not present in the mature particle. In the absence of these proteins, ribosome biogenesis is stalled and cell growth is terminated even under optimal growth conditions. The primary pre-rRNA transcript is assembled into the 90S pre-ribosome, which contains both 40S and 60S assembly factors. Within this complex, the pre-rRNA is cleaved. pre-60S ribosomes are subjected to several sequential processing steps in the nucleoplasm involving numerous assembly intermediates before it is exported to the cytoplasm and matured into the 60S ribosomal subunit. The pre-40S ribosome is matured to the small ribosomal subunit in the cytoplasm by cleavage.
